Propanoate metabolism in unclassified Caecibacter (metagenomic species pangenome msp_0366)
Subsystem of Gut microbiome atlas model msp_0366, a genome-scale metabolic model of unclassified Caecibacter (metagenomic species pangenome msp_0366). It holds 10 reactions.
The model file names no subsystems; reactions are grouped by the subsystem or pathway that their identifiers have in BiGG, VMH, KEGG or MetaCyc, so a group may be only a fragment of its pathway.

reaction | equation | compartment | EC | gene rule | PMID
2-Hydroxybutyrate:NAD+ oxidoreductase | NADH + H+ + 2-Oxobutyrate => NAD + 2-Hydroxybutyrate | cytosol | 1.1.1.27 | - | -
Glycerone-phosphate phospho-lyase | Glycerone-phosphate => Phosphate + H+ + 2-Oxopropanal | cytosol | 4.2.3.3 | - | -
Propane-1,2-diol:NAD+ oxidoreductase | NADH + H+ + L-Lactaldehyde => NAD + 1,2-Propanediol | cytosol | 1.1.1.77 | - | -
Propane-1,3-diol:NAD+ 1-oxidoreductase | NADH + H+ + Propanal => NAD + Optal | cytosol | 1.1.1.202 | - | -
Acetyl-CoA:formate C-acetyltransferase | CoA + 2-Oxobutyrate => Formate + Propionyl-CoA | cytosol | 2.3.1.54 | - | -
acetyl-CoA:phosphate acetyltransferase | Phosphate + H+ + Propionyl-CoA <=> CoA + Propionyl phosphate | cytosol | 2.3.1.8 | - | -
ATP:acetate phosphotransferase | ADP + Propionyl phosphate => ATP + H+ + Propionate | cytosol | 2.7.2.1, 2.7.2.15 | - | -
Acetyl-CoA:propanoate CoA-transferase | Propionate + Lactoyl-CoA <=> Propionyl-CoA + L-Lactate | cytosol | 2.8.3.1 | - | -
Propanoyl-CoA:(acceptor) 2,3-oxidoreductase | Propionyl-CoA + Electron-transferring flavoprotein <=> Acrylyl-CoA + Reduced electron-transferring flavoprotein | cytosol | 1.3.99.3 | - | -
2-oxobutanoate:ferredoxin 2-oxidoreductase (CoA-propanoylating) | CoA + 2-Oxobutyrate + 2 Oxidizedferredoxin <=> CO2 + 2 H+ + Propionyl-CoA + 2 Reducedferredoxin | cytosol | 1.2.7.1, 1.2.7.2 | - | -